Pathway: Two-component system - Alistipes indistinctus
KEGG pathway ait02020
Organism: Alistipes indistinctus (Prokaryotes > Bacteria > Bacteroidota > Alistipes)
The steps and any description are KEGG's general ones. This genome's genes are matched to them by orthology.
Class: Environmental Information Processing > Signal transduction

Interactions and regulation (reference wiring, genes placed by orthology)
- Orthophosphate is linked to phoR (relation type not given).
- phoR activates phoP by phosphorylation.
- phoP induces expression of AI2BBH_18200 [ALP].
- Potassium cation activates AI2BBH_07530 [kdpD].
- Oxygen is linked to AI2BBH_12420 [nreB] (relation type not given).

Genes
- phoR (AI2BBH_09200): two-component sensor histidine kinase [K07636; EC 2.7.13.3]
- phoP (AI2BBH_21800): DNA-binding response regulator [K07658]
- AI2BBH_18200: alkaline phosphatase [K01077; EC 3.1.3.1]
- AI2BBH_02040: phosphate ABC transporter substrate-binding protein [K02040]
- AI2BBH_11920: serine protease [K04771; EC 3.4.21.107]
- AI2BBH_07530: hypothetical protein [K07646; EC 2.7.13.3]
- kdpA (AI2BBH_07490): potassium-transporting ATPase potassium-binding subunit [K01546]
- kdpB (AI2BBH_07500): potassium-transporting ATPase ATP-binding subunit [K01547; EC 7.2.2.6]
- kdpC (AI2BBH_07510): potassium-transporting ATPase KdpC subunit [K01548]
- dnaA (AI2BBH_00010): chromosomal replication initiator protein DnaA [K02313]
- AI2BBH_15120: hypothetical protein [K08641; EC 3.4.13.22]
- porY (AI2BBH_11100): two-component sensor histidine kinase [K13532; EC 2.7.13.3]
- AI2BBH_01630: CoA ester lyase [K01644; EC 4.1.3.34]
- AI2BBH_12430: DNA-binding response regulator [K07692]
- AI2BBH_12420: hypothetical protein [K07683; EC 2.7.13.3]
- glnA (AI2BBH_00230): glutamine synthetase [K01915; EC 6.3.1.2]
- AI2BBH_21030: glutamine synthetase [K01915; EC 6.3.1.2]
- AI2BBH_22350: sigma-54-dependent Fis family transcriptional regulator [K07713]
- rpoN (AI2BBH_01230): RNA polymerase sigma-54 factor [K03092]
- AI2BBH_07540: histidine kinase [K11383; EC 2.7.13.3]
- glsA (AI2BBH_23030): glutaminase [K01425; EC 3.5.1.2]
- AI2BBH_22600: cytochrome d ubiquinol oxidase subunit I [K00425; EC 7.1.1.7]
- AI2BBH_22610: cytochrome D ubiquinol oxidase subunit II [K00426; EC 7.1.1.7]
- AI2BBH_02260: transporter [K12340]
- AI2BBH_17050: transporter [K12340]
- AI2BBH_19440: transporter [K12340]
- AI2BBH_08540: phosphotyrosine protein phosphatase [K25307; EC 3.1.3.48]
- AI2BBH_20290: DNA-directed RNA polymerase sigma-70 factor [K23514]
- AI2BBH_20300: hypothetical protein [K07165]
